# Solute transport > carrier-mediated transport > DMT superfamily > NST-TPT group > nucleotide sugar transporter (GONST1/2/3/4)

Organism: Populus trichocarpa
Source: MapMan bin assignment (PLAZA 5.0)

Genes assigned to this bin (6):
- LOC112325071 (GDP-fucose transporter 1)
- LOC7460027 (GDP-mannose transporter GONST3)
- LOC7466838 (GDP-mannose transporter GONST1)
- LOC7480922 (GDP-mannose transporter GONST3)
- LOC7481486 (GDP-mannose transporter GONST2)
- LOC7486100 (GDP-mannose transporter GONST1)

Identifier: 24.2.1.1.4
Parent bin: Solute transport > carrier-mediated transport > DMT superfamily > NST-TPT group
